Pathway: Cobalamin transport and metabolism - Rossellomorea marisflavi
KEGG pathway rmf04980
Organism: Rossellomorea marisflavi (Prokaryotes > Bacteria > Bacilli > Rossellomorea)
Genes are placed on KEGG's reference pathway by orthology. The organism may not use every step.
Class: Organismal Systems > Digestive system

Interactions and regulation (reference wiring, genes placed by orthology)
D5E69_07490 [MMAB] activates Cob(II)alamin by binding.
Cobamide coenzyme activates scpA/D5E69_14075 [MUT].
Cobamide coenzyme binds meaB.
meaB binds scpA/D5E69_14075 [MUT].

Genes
D5E69_07490: cob(I)yrinic acid a,c-diamide adenosyltransferase [K00798; EC 2.5.1.17]
meaB (D5E69_14065): methylmalonyl Co-A mutase-associated GTPase MeaB [K07588; EC 3.6.5.-]
scpA (D5E69_14070): methylmalonyl-CoA mutase [K01847; EC 5.4.99.2]
D5E69_14075: hypothetical protein [K01847; EC 5.4.99.2]
metH (D5E69_10905): methionine synthase [K00548; EC 2.1.1.13]
